UMP biosynthesis via salvage pathway in Lichenibacterium minor

Class: Pyrimidine metabolism. Proteins placed by automatic annotation (unreviewed entries).

Sub-pathway: UMP from uracil
Step 1 of 1: uracil phosphoribosyltransferase (EC 2.4.2.9). Genes: upp (D3273_18205, A0A4Q2U6U2)
  UMP + diphosphate = 5-phospho-alpha-D-ribose 1-diphosphate + uracil [RHEA:13017]
